MapMan bin: External stimuli response > pathogen > pattern-triggered immunity (PTI) network > nematode elicitor response
Species: Beta vulgaris
Database: MapMan bin assignment (PLAZA 5.0)
Identifier: 26.9.1.3
Parent bin: External stimuli response > pathogen > pattern-triggered immunity (PTI) network
Child terms with annotated genes: External stimuli response > pathogen > pattern-triggered immunity (PTI) network > nematode elicitor response > receptor protein kinase (NILR) (1)

External stimuli response > pathogen > pattern-triggered immunity (PTI) network > nematode elicitor response > receptor protein kinase (NILR) (1):
EL10Ac5g11076
